One subsystem of EMBL GEMs Brevibacterium yomogidense B Co 03 10, a genome-scale metabolic model of Brevibacterium yomogidense B Co 03 10: 12 reactions and 11 genes.
The model file names no subsystems; reactions are grouped by the subsystem or pathway that their identifiers have in BiGG, VMH, KEGG or MetaCyc, so a group may be only a fragment of its pathway.

1. Glycolaldehyde dehydrogenase, EC 1.2.1.21
   Glycolaldehyde + H2O + NAD+ → Glycolate + 2 H+ + NADH  (cytosol)
   Genes: WP_087004633.1 or WP_087007894.1

2. 2-amino-4-hydroxy-6-hydroxymethyldihydropteridine diphosphokinase
   ATP + 2 Amino 4 hydroxy 6 hydroxymethyl 7 8 dihydropteridine → AMP + H+ + 2 Amino 4 hydroxy 6 hydroxymethyl 7 8 dihydropteridine diphosphate  (cytosol)
   Genes: WP_087007466.1

3. Dihydropteroate synthase, EC 2.5.1.15
   4-Aminobenzoate + 2 Amino 4 hydroxy 6 hydroxymethyl 7 8 dihydropteridine diphosphate → Dihydropteroate + Diphosphate  (cytosol)
   Genes: WP_087008352.1 or WP_087008583.1

4. Aminomethyltransferase, EC 2.1.2.10
   5-Formyltetrahydrofolate + H+ → H2O + 5,10-Methenyltetrahydrofolate  (cytosol)
   Genes: WP_087003202.1 or WP_087005596.1

5. Methenyltetrahydrofolate cyclohydrolase, EC 3.5.4.9
   H2O + 5,10-Methenyltetrahydrofolate ⇌ 10-Formyltetrahydrofolate + H+  (cytosol)
   Genes: WP_087005450.1 or WP_087007710.1

6. Formyltetrahydrofolate deformylase, EC 3.5.1.10
   10-Formyltetrahydrofolate + H2O → Formate + H+ + 5,6,7,8-Tetrahydrofolate  (cytosol)
   Genes: WP_087002976.1

7. Formate-tetrahydrofolate ligase, EC 6.3.4.3
   ATP + Formate + 5,6,7,8-Tetrahydrofolate → 10-Formyltetrahydrofolate + ADP + Phosphate  (cytosol)
   Genes: WP_087005450.1

8. Glycine Cleavage System, EC 2.1.2.10
   Glycine + NAD+ + 5,6,7,8-Tetrahydrofolate → CO2 + 5,10-Methylenetetrahydrofolate + NADH + Ammonium  (cytosol)
   Genes: WP_087006959.1

9. Methylenetetrahydrofolate dehydrogenase (NADP), EC 1.5.1.5
   5,10-Methylenetetrahydrofolate + NADP+ ⇌ 5,10-Methenyltetrahydrofolate + NADPH  (cytosol)
   Genes: WP_087007710.1

10. Tetrahydrofolate aminomethyltransferase, EC 2.1.2.10
   H2O + 5,10-Methenyltetrahydrofolate → 5-Formyltetrahydrofolate + H+  (cytosol)

11. 5 formethyltetrahydrofolate cyclo ligase, EC 6.3.3.2
   5-Formyltetrahydrofolate + ATP → ADP + 5,10-Methenyltetrahydrofolate + Phosphate  (cytosol)
   Genes: WP_087005596.1

12. Methylenetetrahydrofolate dehydrogenase  NAD, EC 1.5.1.15
   5,10-Methylenetetrahydrofolate + NAD+ → 5,10-Methenyltetrahydrofolate + NADH  (cytosol)
   Genes: WP_087007710.1

Subsystem: Folate Metabolism